L-methionine biosynthesis via salvage pathway in Aspergillus parasiticus

Class: Amino-acid biosynthesis. Proteins placed by automatic annotation (unreviewed entries).

Sub-pathway: S-methyl-5-thio-alpha-D-ribose 1-phosphate from S-methyl-5'-thioadenosine (phosphorylase route)
Step 1 of 1: S-methyl-5'-thioadenosine phosphorylase (EC 2.4.2.28). Genes: BDV34DRAFT_210443 (A0A5N6DVB3)
  S-methyl-5'-thioadenosine + phosphate = 5-(methylsulfanyl)-alpha-D-ribose 1-phosphate + adenine [RHEA:11852]

Sub-pathway: L-methionine from S-methyl-5-thio-alpha-D-ribose 1-phosphate
Step 1 of 6: S-methyl-5-thioribose-1-phosphate isomerase (EC 5.3.1.23). Genes: MRI1 (BDV34DRAFT_204372, A0A5N6D615)
  5-(methylsulfanyl)-alpha-D-ribose 1-phosphate = 5-(methylsulfanyl)-D-ribulose 1-phosphate [RHEA:19989]
Step 2 of 6: methylthioribulose 1-phosphate dehydratase (EC 4.2.1.109). Genes: MDE1 (BDV34DRAFT_190676, A0A5N6DTE6)
  5-(methylsulfanyl)-D-ribulose 1-phosphate = 5-methylsulfanyl-2,3-dioxopentyl phosphate + H2O [RHEA:15549]
Step 5 of 6: acireductone dioxygenase (Fe(2+)-requiring) (EC 1.13.11.54); acireductone dioxygenase (Ni(2+)-requiring) (EC 1.13.11.53). Genes: ADI1 (BDV34DRAFT_19742, A0A5N6D5T9)
  1,2-dihydroxy-5-(methylsulfanyl)pent-1-en-3-one + O2 = 4-methylsulfanyl-2-oxobutanoate + formate + 2 H(+) [RHEA:24504]
  1,2-dihydroxy-5-(methylsulfanyl)pent-1-en-3-one + O2 = 3-(methylsulfanyl)propanoate + CO + formate + 2 H(+) [RHEA:14161]
